Upstream protein: Lepr
Organism: Mus musculus (translated from human by orthology)
Modification: phosphorylation
Evidence: text mining, prediction, high-throughput screens or automatic expansion of pathway diagrams; not curated as such by hand; the effect may be indirect
Protein name: Leptin receptor

Proteins and sites reported downstream:
Lepr: Tyr1138 [REACH; PMID 25767285, 30812013]